Urea cycle and associated pathways
Mus musculus pathway, WikiPathways WP4595
This pathway was inferred from Homo sapiens pathway WP4595.gpml (WP4595_r140765) with a 100.0% conversion rate.
Classified as: inborn error of urea cycle pathway; ornithine carbamoyltransferase deficiency; argininosuccinic aciduria; urea cycle pathway; carbamoyl phosphate synthetase I deficiency disease; citrullinemia; disease pathway; urea cycle disorder; hepatocyte; hyperargininemia

The urea cycle converts toxic nitrogenous compounds to excretable urea in five biochemical reactions. It is also the source for endogenous arginine, ornithine and citrulline production. The process mainly takes place in the liver, partly in the mitochondria and partly in the cytoplasm of the hepatocytes. There are several pathways associated with  the urea cycle and with the associated disorders, parts of these pathways are also pictured here.

Because there is no alternative way to convert toxic nitrogenous compounds, defects in the enzymes or transporters can lead to several diseases (diseases highlighted in pink). The diseases are characterised by hyperammonemia, respiratory alkalosis and encephalopathy and the severity of the disease depends on the severity of the defect and the place of the defect in the cycle. Severe forms usually have an onset in infancy, while mild forms can also present in adulthood.
 
This pathway was inspired by Chapter 4 of the book of Blau (ISBN 3642403360 (978-3642403361)). 
For the Urea cycle without additional pathways see: WP4571

Interactions:
- Portal blood -- Alanine
- Portal blood -- Glutamine
- Alanine + a-Ketoglutarate is converted to Pyruvate + Glutamate (catalysed by Gpt; Rhea 19454)
- Pyruvate leads to Lactate (catalysed by Ldhb; Rhea 23446)
- Lactate -- Suprahepatic Blood
- Glutamine leads to [Pyrimidine metabolism and diseases]
- Glutamine is converted to Glutamate + NH₄⁺ (catalysed by Gls2; linked disease: Glutamine synthetase deficiency; Rhea 15890)
- Glutamate is converted to a-Ketoglutarate + NH₄⁺ (catalysed by Glud1; Rhea 15134)
- Glutamate + Oxalacetate is converted to a-Ketoglutarate + Aspartate (catalysed by Got2; Rhea 21826)
- Glutamate + Acetyl-CoA is converted to N-acetylglutamate (catalysed by Nags; linked disease: N-acetylglutamate synthase deficiency; Rhea 24293)
- Glutamate is converted to L-Glutamatey- semialdehyde (catalysed by Aldh4a1; linked disease: Pyrroline- 5-carboxylate synthase deficiency; Rhea 30237; Interaction mostly occurs in intestine, only important for ureagenesis during fasting.)
- a-Ketoglutarate is converted to Glutamate + Oxalacetate (catalysed by Got2; Rhea 21825)
- N-acetylglutamate stimulates Cps1 (allosteric activation)
- L-Glutamatey- semialdehyde is converted to Ornithine (catalysed by Oat; Rhea 13879; Interaction mostly occurs in intestine, only important for ureagenesis during fasting.)
- L-Glutamatey- semialdehyde is converted to 1-Pyrroline- 5-carboxylate (Rhea 28235; chemical conversion)
- Ornithine + Carbamoyl-phosphate is converted to Citrulline (Rhea 19514)
- Citrulline -- Citrulline (catalysed by Slc25a15)
- Citrulline + Aspartate is converted to Argininosuccinate (catalysed by Ass1; linked disease: Citrullinemia type I; Rhea 10933)
- Argininosuccinate is converted to Arginine + Fumarate (catalysed by Asl; linked disease: Arginino- succinic aciduria; Rhea 24021)
- Arginine is converted to Citrulline + Nitric oxide (catalysed by Nos1, Nos2, Nos3; Rhea 33944)
- Arginine is converted to Ornithine + Urea (catalysed by Arg1; linked disease: Arginase deficiency; Rhea 20570)
- Ornithine -- Ornithine (catalysed by Slc25a15)
- 1-Pyrroline- 5-carboxylate is converted to Proline (catalysed by Pycr1; Rhea 26126; PMID 2722838)
- Aspartate -- Aspartate (catalysed by Slc25a13, Slc25a12; linked disease: Citrullinemia type II, neonatal-onset, Citrullinemia type II, adult-onset)
- Glutamate -- Glutamate (catalysed by Slc25a13, Slc25a12)
- NH₄⁺ + HCO₃⁻ is converted to Carbamoyl-phosphate (catalysed by Cps1; linked disease: Carbamoyl- phosphate synthetase I deficiency; Rhea 18030)
- Carbamoyl-phosphate -- Carbamoyl-phosphate
- Carbamoyl-phosphate leads to [Pyrimidine metabolism and diseases] (dashed line)
- [Pyrimidine metabolism and diseases] leads to Orotate (dashed line)
- Orotate is converted to OMP (Rhea 10382)
- Orotate -- Urine
- OMP is converted to UMP (Rhea 11597)
- OMP is converted to Orotidine
- UMP is converted to Uridine (Rhea 29360)
- Uridine is converted to Uracil (Rhea 24389)
- Uracil -- Urine
- Orotidine -- Urine
- Fumarate is converted to Malate (catalysed by Fh1; Rhea 12462)
- Malate -- Malate
- Malate is converted to Oxalacetate (catalysed by Mdh1; Rhea 21433)
- Malate is converted to Oxalacetate (catalysed by Mdh2; Rhea 21433)
- Oxalacetate + Glutamate is converted to Aspartate + a-Ketoglutarate (catalysed by Got1; Rhea 21826)
- Slc25a15 leads to Ornithine translocase deficiency (dashed line; PMID 16940241)
- Urea -- Urine

Genes and proteins (24): Arg1, Gls2, Aldh4a1, Slc25a13, Ass1, Asl, Glud1, Ldhb, Gpt, Nags, Mdh1, Mdh2, Otc, Oat, Slc25a12, Got2, Fh1, Pycr1, Cps1, Slc25a15, Got1, Nos2, Nos1, Nos3

Metabolites: a-Ketoglutarate (CHEBI:16810), Citrulline (CHEBI:57743), 1-Pyrroline- 5-carboxylate (CHEBI:17388), Aspartate (CHEBI:29991), Acetyl-CoA (CHEBI:57288), L-Glutamatey- semialdehyde (CHEBI:58066), Oxalacetate (CHEBI:16452), Argininosuccinate (CHEBI:57472), Ornithine (CHEBI:46911), Urea (CHEBI:16199), Proline (CHEBI:60039), Glutamate (CHEBI:29985), Carbamoyl-phosphate (CHEBI:58228), Fumarate (CHEBI:29806), NH₄⁺ (CHEBI:28938), N-acetylglutamate (CHEBI:44337), Pyruvate (CHEBI:15361), Lactate (CHEBI:16651), Glutamine (CHEBI:58359), Alanine (CHEBI:57972), Malate (CHEBI:15589), HCO₃⁻ (CHEBI:17544), Arginine (CHEBI:32682), Orotate (CHEBI:30839), OMP (CHEBI:57538), Uridine (CHEBI:16704), UMP (CHEBI:57865), Uracil (CHEBI:17568), Orotidine (CHEBI:25722), Nitric oxide (CHEBI:16480)

Linked pathways: Pyrimidine metabolism and diseases; Aspartate metabolism; Urea cycle
Diagram labels: Insufficient supply of NAD; Legend; Disease; Protein with specfic localization information; Metabolite; Protein; Pathway; AGC1/2; Conversion; Stimulation; Catalysis; Connection to disease; In endothelium; In nervous tissue, skeletal muscle type II; In hepatocytes; Unknown etiology; THAN; Interactions mostly occurs in intestine; Mitochondrion; Chemical; Cytosol
Notes on components:
- a-Ketoglutarate: aka 2-oxoglutarate
- Citrulline: Zwitterion needed for conversion to take place
- Slc25a13: AKA CTLN2, SLC25A13, AGC2
- Aspartate: (1-) charge needed for conversion to take place
- Acetyl-CoA: (4-) charge needed for conversion to take place
- Argininosuccinate: (1-) charge needed for conversion to take place
- Ornithine: (1) charge needed for conversion to take place
- Glutamate: (1-) charge needed for conversion to take place
- Carbamoyl-phosphate: (2-) charge needed for conversion to take place
- Fumarate: (2-) charge needed for conversion to take place
- N-acetylglutamate: (2-) charge needed for conversion to take place
- Glutamine: Zwitterion needed for conversion to take place
- Arginine: (1) charge needed for conversion to take place
- Slc25a15: Exchanges ornithine for citruline
- OMP: Orotidylic acid
- OMP: (3-) charge needed for conversion to take place
- UMP: (2-) charge needed for conversion to take place
- Nitric oxide: (1) charge needed for conversion to take place
- Nos2: "Nitric oxide synthases (EC 1.14.13.39) (NOSs) are a family of enzymes catalyzing the production of nitric oxide (NO) from L-arginine. NO is an important cellular signaling molecule." [https://en.wikipedia.org/wiki/Nitric_oxide_synthase#iNOS].
- Nos2: iNOS (inducible) is the protein active in hepatocytes, immune and cardiovascular system.
- Nos1: "Nitric oxide synthases (EC 1.14.13.39) (NOSs) are a family of enzymes catalyzing the production of nitric oxide (NO) from L-arginine. NO is an important cellular signaling molecule." [https://en.wikipedia.org/wiki/Nitric_oxide_synthase#iNOS].
- Nos1: nNOS (neuronal) is the protein active in nervous tissue and skeletal muscle type II.
- Nos3: "Nitric oxide synthases (EC 1.14.13.39) (NOSs) are a family of enzymes catalyzing the production of nitric oxide (NO) from L-arginine. NO is an important cellular signaling molecule." [https://en.wikipedia.org/wiki/Nitric_oxide_synthase#iNOS].
- Nos3: eNOS (endotheiliall) is the protein active in endothelium
- Nos3: AKA NOS3, cNOS
Literature for components:
- Slc25a13: PMID 27132995
- Slc25a12: PMID 27132995
References:
- Camacho JA et al. (2006) Clinical and functional characterization of a human ORNT1 mutation (T32R) in the hyperornithinemia-hyperammonemia-homocitrullinuria (HHH) syndrome Pediatr Res. PMID 16940241
- Kido J et al. (2017) Hyperammonemia crisis following parturition in a female patient with ornithine transcarbamylase deficiency World J Hepatol. PMID 28293384
- Derek Wong et al. (2004) Arginase deficiency GeneReview® [Internet]. PMID 20301338
- Merrill MJ et al. (1989) Purified human erythrocyte pyrroline-5-carboxylate reductase. Preferential oxidation of NADPH. J Biol Chem. PMID 2722838
- Hayasaka K et al. (2018) Adult-onset type II citrullinemia: Current insights and therapy. Appl Clin Genet. PMID 30588060
- Takeyori Saheki et al. (2005) Citrin Deficiency GeneReviews® [Internet]. PMID 20301360
- Baruteau J et al. (2018) Argininosuccinic aciduria fosters neuronal nitrosative stress reversed by Asl gene transfer Nat Commun. PMID 30158522
- Yang X et al. (2017) Neonatal-onset carbamoyl phosphate synthetase I deficiency: A case report. Medicine (Baltimore). PMID 28658158
- Amoedo ND et al. (2016) AGC1/2, the mitochondrial aspartate-glutamate carriers. Biochim Biophys Acta. PMID 27132995
- Williams M et al. (2018) N-Acetylglutamate Synthase Deficiency Due to a Recurrent Sequence Variant in the N-acetylglutamate Synthase Enhancer Region Sci Rep. PMID 30337552
- Blau, Nenad et al. (2014) Physician's Guide to the Diagnosis, Treatment, and Follow-Up of Inherited Metabolic Diseases Springer-Verlag Berlin Heidelberg, ed.4.
- Shane C Quinonez et al. (2004) Citrullinemia Type I GeneReviews® [Internet]. PMID 20301631